DUMP biosynthesis in Pseudoramibacter alactolyticus ATCC 23263

Class: Pyrimidine metabolism. Proteins placed by automatic annotation (unreviewed entries).

Sub-pathway: dUMP from dCTP (dUTP route)
Step 2 of 2: dUTP diphosphatase (EC 3.6.1.23). Genes: dut (HMP0721_0755, E6MFH2)
  dUTP + H2O = dUMP + diphosphate + H(+) [RHEA:10248]
